Isopentenyl diphosphate biosynthesis via DXP pathway in Rhodanobacter thiooxydans

Class: Isoprenoid biosynthesis. Proteins placed by automatic annotation (unreviewed entries).

Sub-pathway: isopentenyl diphosphate from 1-deoxy-D-xylulose 5-phosphate
Step 1 of 6: 1-deoxy-D-xylulose-5-phosphate reductoisomerase (EC 1.1.1.267). Genes: dxr (RHOFW104T7_11405, A0A154QI07)
  2-C-methyl-D-erythritol 4-phosphate + NADP(+) = 1-deoxy-D-xylulose 5-phosphate + NADPH + H(+) [RHEA:13717]
Step 2 of 6: 2-C-methyl-D-erythritol 4-phosphate cytidylyltransferase (EC 2.7.7.60). Genes: ispD (RHOFW104T7_16315, A0A154QG45)
  2-C-methyl-D-erythritol 4-phosphate + CTP + H(+) = 4-CDP-2-C-methyl-D-erythritol + diphosphate [RHEA:13429]
Step 3 of 6: 4-(cytidine 5'-diphospho)-2-C-methyl-D-erythritol kinase (EC 2.7.1.148). Genes: ispE (RHOFW104T7_02195, A0A154QD43)
  4-CDP-2-C-methyl-D-erythritol + ATP = 4-CDP-2-C-methyl-D-erythritol 2-phosphate + ADP + H(+) [RHEA:18437]
Step 4 of 6: 2-C-methyl-D-erythritol 2,4-cyclodiphosphate synthase (EC 4.6.1.12). Genes: ispF (RHOFW104T7_16320, A0A154QFA5)
  4-CDP-2-C-methyl-D-erythritol 2-phosphate = 2-C-methyl-D-erythritol 2,4-cyclic diphosphate + CMP [RHEA:23864]
Step 5 of 6: (E)-4-hydroxy-3-methylbut-2-enyl-diphosphate synthase (flavodoxin) (EC 1.17.7.3). Genes: ispG (RHOFW104T7_07810, A0A154QJZ9)
  (2E)-4-hydroxy-3-methylbut-2-enyl diphosphate + oxidized [flavodoxin] + H2O + 2 H(+) = 2-C-methyl-D-erythritol 2,4-cyclic diphosphate + reduced [flavodoxin] [RHEA:43604]
Step 6 of 6: 4-hydroxy-3-methylbut-2-enyl diphosphate reductase (EC 1.17.7.4). Genes: ispH (RHOFW104T7_10580, A0A154QIR5)
  dimethylallyl diphosphate + 2 oxidized [2Fe-2S]-[ferredoxin] + H2O = (2E)-4-hydroxy-3-methylbut-2-enyl diphosphate + 2 reduced [2Fe-2S]-[ferredoxin] + 2 H(+) [RHEA:24825]
  isopentenyl diphosphate + 2 oxidized [2Fe-2S]-[ferredoxin] + H2O = (2E)-4-hydroxy-3-methylbut-2-enyl diphosphate + 2 reduced [2Fe-2S]-[ferredoxin] + 2 H(+) [RHEA:24488]
